Isoprenoid biosynthesis in Ehrlichia chaffeensis Arkansas

Genome GCF_000013145.1 (Alphaproteobacteria); 9 of 18 orthologous groups present.

- GpsA, Glycerol-3-phosphate dehydrogenase (COG0240; EC 1.1.1.94): ECH_RS01390 (WP_011452542.1, 326 aa)
  (1) sn-glycerol 3-phosphate + NAD(+) = dihydroxyacetone phosphate + NADH + H(+). (2) sn-glycerol 3-phosphate + NADP(+) = dihydroxyacetone phosphate + NADPH + H(+)
- GldA, Glycerol dehydrogenase (COG0371; EC 1.1.1.6): ECH_RS04400 (WP_006011618.1, 419 aa)
  glycerol + NAD(+) = dihydroxyacetone + NADH + H(+)
- Dxr, 1-deoxy-D-xylulose 5-phosphate reductoisomerase (COG0743; EC 1.1.1.267): ECH_RS02335 (WP_011452674.1, 386 aa)
  2-C-methyl-D-erythritol 4-phosphate + NADP(+) = 1-deoxy-D-xylulose 5-phosphate + NADPH + H(+)
- IspA, Geranylgeranyl pyrophosphate synthase (COG0142; EC 2.5.1.10): ECH_RS00385 (WP_006010208.1, 325 aa), ECH_RS01880 (WP_006011035.1, 267 aa)
  isopentenyl diphosphate + (2E)-geranyl diphosphate = (2E,6E)-farnesyl diphosphate + diphosphate
- IspD, 2-C-methyl-D-erythritol 4-phosphate cytidylyltransferase (COG1211; EC 2.7.7.60): ECH_RS00655 (WP_011452435.1, 236 aa)
  2-C-methyl-D-erythritol 4-phosphate + CTP + H(+) = 4-CDP-2-C-methyl-D-erythritol + diphosphate
- IspE, 4-diphosphocytidyl-2-C-methyl-D-erythritol 2-phosphate synthase (COG1947; EC 2.7.1.148): ECH_RS03135 (WP_006010025.1, 282 aa)
  4-CDP-2-C-methyl-D-erythritol + ATP = 4-CDP-2-C-methyl-D-erythritol 2-phosphate + ADP + H(+)
- IspF, 2-C-methyl-D-erythritol 2,4-cyclodiphosphate synthase (COG0245; EC 4.6.1.12): ECH_RS00650 (WP_006010158.1, 173 aa)
  4-CDP-2-C-methyl-D-erythritol 2-phosphate = 2-C-methyl-D-erythritol 2,4-cyclic diphosphate + CMP
- IspG, 4-hydroxy-3-methylbut-2-enyl diphosphate synthase IspG/GcpE (COG0821; EC 1.17.7.1;EC 1.17.7.3): ECH_RS02345 (WP_080502264.1, 423 aa)
  (2E)-4-hydroxy-3-methylbut-2-enyl diphosphate + 2 oxidized [2Fe-2S]-[ferredoxin] + H2O = 2-C-methyl-D-erythritol 2,4-cyclic diphosphate + 2 reduced [2Fe-2S]-[ferredoxin] + H(+); (2E)-4-hydroxy-3-methylbut-2-enyl diphosphate + oxidized [flavodoxin] + H2O + 2 H(+) = 2-C-methyl-D-erythritol 2,4-cyclic diphosphate + reduced [flavodoxin]
- IspH, 4-Hydroxy-3-methylbut-2-enyl diphosphate reductase IspH (COG0761; EC 1.17.7.4): ECH_RS02095 (WP_006011931.1, 319 aa)
  (1) isopentenyl diphosphate + 2 oxidized [2Fe-2S]-[ferredoxin] + H2O = (2E)-4-hydroxy-3-methylbut-2-enyl diphosphate + 2 reduced [2Fe-2S]-[ferredoxin] + 2 H(+). (2) dimethylallyl diphosphate + 2 oxidized [2Fe-2S]-[ferredoxin] + H2O = (2E)-4-hydroxy-3-methylbut-2-enyl diphosphate + 2 reduced [2Fe-2S]-[ferredoxin] + 2 H(+)
Not found in this genome: GlpA (COG0578), DAK1 (COG2376), PksG (COG3425), HMG1 (COG1257), ERG12 (COG1577), ERG8 (COG3890), MVD1 (COG3407), Idi (COG1443), LldD (COG1304)
